Isopentenyl diphosphate biosynthesis via DXP pathway in Paenibacillus catalpae

Class: Isoprenoid biosynthesis. Proteins placed by automatic annotation (unreviewed entries).

Sub-pathway: isopentenyl diphosphate from 1-deoxy-D-xylulose 5-phosphate
Step 1 of 6: 1-deoxy-D-xylulose-5-phosphate reductoisomerase (EC 1.1.1.267). Genes: dxr (SAMN05216378_1014, A0A1I1UE46)
  2-C-methyl-D-erythritol 4-phosphate + NADP(+) = 1-deoxy-D-xylulose 5-phosphate + NADPH + H(+) [RHEA:13717]
Step 2 of 6: 2-C-methyl-D-erythritol 4-phosphate cytidylyltransferase (EC 2.7.7.60). Genes: ispD (SAMN05216378_5973, A0A1I2HU06)
  2-C-methyl-D-erythritol 4-phosphate + CTP + H(+) = 4-CDP-2-C-methyl-D-erythritol + diphosphate [RHEA:13429]
Step 3 of 6: 4-(cytidine 5'-diphospho)-2-C-methyl-D-erythritol kinase (EC 2.7.1.148). Genes: ispE (SAMN05216378_5904, A0A1I2HLM4)
  4-CDP-2-C-methyl-D-erythritol + ATP = 4-CDP-2-C-methyl-D-erythritol 2-phosphate + ADP + H(+) [RHEA:18437]
Step 4 of 6: 2-C-methyl-D-erythritol 2,4-cyclodiphosphate synthase (EC 4.6.1.12). Genes: ispF (SAMN05216378_5974, A0A1I2HSN2)
  4-CDP-2-C-methyl-D-erythritol 2-phosphate = 2-C-methyl-D-erythritol 2,4-cyclic diphosphate + CMP [RHEA:23864]
Step 5 of 6: (E)-4-hydroxy-3-methylbut-2-enyl-diphosphate synthase (flavodoxin) (EC 1.17.7.3). Genes: ispG (SAMN05216378_2841, A0A1I1YZL8)
  (2E)-4-hydroxy-3-methylbut-2-enyl diphosphate + oxidized [flavodoxin] + H2O + 2 H(+) = 2-C-methyl-D-erythritol 2,4-cyclic diphosphate + reduced [flavodoxin] [RHEA:43604]
Step 6 of 6: 4-hydroxy-3-methylbut-2-enyl diphosphate reductase (EC 1.17.7.4). Genes: ispH (SAMN05216378_2586, A0A1I1YCH6)
  isopentenyl diphosphate + 2 oxidized [2Fe-2S]-[ferredoxin] + H2O = (2E)-4-hydroxy-3-methylbut-2-enyl diphosphate + 2 reduced [2Fe-2S]-[ferredoxin] + 2 H(+) [RHEA:24488]
  dimethylallyl diphosphate + 2 oxidized [2Fe-2S]-[ferredoxin] + H2O = (2E)-4-hydroxy-3-methylbut-2-enyl diphosphate + 2 reduced [2Fe-2S]-[ferredoxin] + 2 H(+) [RHEA:24825]
